[NiFe] hydrogenase maturation in Albidovulum denitrificans

Class: Protein modification. Proteins placed by automatic annotation (unreviewed entries).

Member. Genes: LX70_03731 (A0A2S8RYZ6)
  C-terminal L-cysteinyl-[HypE protein] + carbamoyl phosphate + ATP + H2O = C-terminal S-carboxamide-L-cysteinyl-[HypE protein] + AMP + phosphate + diphosphate + H(+) [RHEA:55636]
